A KEGG organism pathway
Organism: Staphylococcus saprophyticus (Prokaryotes > Bacteria > Bacilli > Staphylococcus)
Projected from a reference pathway through KEGG orthologs, so not all of it need apply to this organism.

Reaction sequence 1:
(1) Pyruvate + Thiamin diphosphate => 2-(alpha-Hydroxyethyl)thiamine diphosphate. Pyruvate + Thiamin diphosphate <=> 2-(alpha-Hydroxyethyl)thiamine diphosphate + CO2 (R00014, EC 1.2.4.1). Catalysed by pyruvate dehydrogenase E1 component subunit alpha: SSP1696; pyruvate dehydrogenase E1 component subunit beta: SSP1695.
(2) 2-(alpha-Hydroxyethyl)thiamine diphosphate + Enzyme N6-(lipoyl)lysine <=> [Dihydrolipoyllysine-residue acetyltransferase] S-acetyldihydrolipoyllysine + Thiamin diphosphate (R03270, EC 1.2.4.1). Catalysed by pyruvate dehydrogenase E1 component subunit alpha: SSP1696; pyruvate dehydrogenase E1 component subunit beta: SSP1695.
(3) [Dihydrolipoyllysine-residue acetyltransferase] S-acetyldihydrolipoyllysine => Acetyl-CoA + Enzyme N6-(dihydrolipoyl)lysine. Acetyl-CoA + Enzyme N6-(dihydrolipoyl)lysine <=> CoA + [Dihydrolipoyllysine-residue acetyltransferase] S-acetyldihydrolipoyllysine (R02569, EC 2.3.1.12). Catalysed by pyruvate dehydrogenase E2 component (dihydrolipoyllysine-residue acetyltransferase): SSP1694.
* Alternative to steps 1-3: Pyruvate => Acetyl-CoA. Pyruvate + CoA + NAD+ <=> Acetyl-CoA + CO2 + NADH + H+ (R00209, EC 1.2.1.104). Catalysed by pyruvate dehydrogenase E1 component subunit alpha: SSP1696; pyruvate dehydrogenase E1 component subunit beta: SSP1695; dihydrolipoyl dehydrogenase: SSP1237, SSP1693; pyruvate dehydrogenase E2 component (dihydrolipoyllysine-residue acetyltransferase): SSP1694.
(4) Enzyme N6-(dihydrolipoyl)lysine <=> Enzyme N6-(lipoyl)lysine. Enzyme N6-(dihydrolipoyl)lysine + NAD+ <=> Enzyme N6-(lipoyl)lysine + NADH + H+ (R07618, EC 1.8.1.4). Catalysed by dihydrolipoyl dehydrogenase: SSP1237, SSP1693.

Reaction sequence 2:
(1) Glycine + Lipoylprotein <=> [Protein]-S8-aminomethyldihydrolipoyllysine + CO2 (R03425, EC 1.4.4.2). Catalysed by glycine cleavage system P protein (glycine dehydrogenase) subunit 1: SSP1219; glycine cleavage system P protein (glycine dehydrogenase) subunit 2: SSP1220.
(2) [Protein]-S8-aminomethyldihydrolipoyllysine + Tetrahydrofolate <=> Dihydrolipoylprotein + 5,10-Methylenetetrahydrofolate + Ammonia (R04125, EC 2.1.2.10). Catalysed by glycine cleavage system T protein (aminomethyltransferase): SSP1218.
(3) Dihydrolipoylprotein <=> Lipoylprotein. Dihydrolipoylprotein + NAD+ <=> Lipoylprotein + NADH + H+ (R03815, EC 1.8.1.4). Catalysed by dihydrolipoyl dehydrogenase: SSP1237, SSP1693.
(4) From the substrate of step 2: Glycine + Tetrahydrofolate => Ammonia + 5,10-Methylenetetrahydrofolate. Glycine + Tetrahydrofolate + NAD+ <=> 5,10-Methylenetetrahydrofolate + Ammonia + CO2 + NADH + H+ (R01221, EC 1.4.1.27). Catalysed by glycine cleavage system P protein (glycine dehydrogenase) subunit 1: SSP1219; glycine cleavage system P protein (glycine dehydrogenase) subunit 2: SSP1220; dihydrolipoyl dehydrogenase: SSP1237, SSP1693; glycine cleavage system T protein (aminomethyltransferase): SSP1218; glycine cleavage system H protein: SSP1869.

Reaction sequence 3:
(1) Octanoyl-[acp] => [Glycine cleavage system H]-N6-octanoyl-L-lysine. Octanoyl-[acp] + Glycine cleavage system H <=> [Glycine cleavage system H]-N6-octanoyl-L-lysine + Acyl-carrier protein (R12428, EC 2.3.1.181). Catalysed by lipoyl(octanoyl) transferase: SSP1222.
(2) [Glycine cleavage system H]-N6-octanoyl-L-lysine => Dihydrolipoylprotein. [Glycine cleavage system H]-N6-octanoyl-L-lysine + [Fe-S] cluster scaffold protein carrying a [4Fe-4S]2+ cluster + 2 S-Adenosyl-L-methionine + 2 Reduced [2Fe-2S] ferredoxin + 8 H+ <=> Dihydrolipoylprotein + [Fe-S] cluster scaffold protein + 2 Hydrogen sulfide + 4 Fe2+ + 2 L-Methionine + 2 5'-Deoxyadenosine + 2 Oxidized [2Fe-2S] ferredoxin (R12424, EC 2.8.1.8). Catalysed by lipoyl synthase: SSP1850.
(3) Dihydrolipoylprotein => Enzyme N6-(dihydrolipoyl)lysine. Dihydrolipoylprotein + Lipoyl-carrier protein E2 <=> Glycine cleavage system H + Enzyme N6-(dihydrolipoyl)lysine (R12432, EC 2.3.1.204). Catalysed by lipoyl-[GcvH]:protein N-lipoyltransferase: SSP2123.

Further reactions:
* [Lipoyl-carrier protein E2]-N6-octanoyl-L-lysine => Enzyme N6-(dihydrolipoyl)lysine. [Lipoyl-carrier protein E2]-N6-octanoyl-L-lysine + [Fe-S] cluster scaffold protein carrying a [4Fe-4S]2+ cluster + 2 S-Adenosyl-L-methionine + 2 Reduced [2Fe-2S] ferredoxin + 8 H+ <=> Enzyme N6-(dihydrolipoyl)lysine + [Fe-S] cluster scaffold protein + 2 Hydrogen sulfide + 4 Fe2+ + 2 L-Methionine + 2 5'-Deoxyadenosine + 2 Oxidized [2Fe-2S] ferredoxin (R12423, EC 2.8.1.8). Catalysed by lipoyl synthase: SSP1850.
* Links Enzyme N6-(dihydrolipoyl)lysine + 2-Methylpropanoyl-CoA and [Dihydrolipoyllysine-residue (2-methylpropanoyl)transferase] S-(2-methylpropanoyl)dihydrolipoyllysine. 2-Methylpropanoyl-CoA + Enzyme N6-(dihydrolipoyl)lysine <=> CoA + [Dihydrolipoyllysine-residue (2-methylpropanoyl)transferase] S-(2-methylpropanoyl)dihydrolipoyllysine (R02662, EC 2.3.1.168). Catalysed by 2-oxoisovalerate dehydrogenase E2 component (dihydrolipoyl transacylase): SSP1240.
* Links Enzyme N6-(dihydrolipoyl)lysine + (S)-2-Methylbutanoyl-CoA and [Dihydrolipoyllysine-residue (2-methylpropanoyl)transferase] S-(2-methylbutanoyl)dihydrolipoyllysine. (S)-2-Methylbutanoyl-CoA + Enzyme N6-(dihydrolipoyl)lysine <=> CoA + [Dihydrolipoyllysine-residue (2-methylpropanoyl)transferase] S-(2-methylbutanoyl)dihydrolipoyllysine (R03174, EC 2.3.1.168). Catalysed by 2-oxoisovalerate dehydrogenase E2 component (dihydrolipoyl transacylase): SSP1240.
* Links Enzyme N6-(dihydrolipoyl)lysine + 3-Methylbutanoyl-CoA and [Dihydrolipoyllysine-residue (2-methylpropanoyl)transferase] S-(3-methylbutanoyl)dihydrolipoyllysine. 3-Methylbutanoyl-CoA + Enzyme N6-(dihydrolipoyl)lysine <=> CoA + [Dihydrolipoyllysine-residue (2-methylpropanoyl)transferase] S-(3-methylbutanoyl)dihydrolipoyllysine (R04097, EC 2.3.1.168). Catalysed by 2-oxoisovalerate dehydrogenase E2 component (dihydrolipoyl transacylase): SSP1240.
* 2-Oxoglutarate + Thiamin diphosphate => 3-Carboxy-1-hydroxypropyl-ThPP. 2-Oxoglutarate + Thiamin diphosphate <=> 3-Carboxy-1-hydroxypropyl-ThPP + CO2 (R00621, EC 1.2.4.2). Catalysed by 2-oxoglutarate dehydrogenase E1 component: SSP1325.
* 3-Carboxy-1-hydroxypropyl-ThPP + Enzyme N6-(lipoyl)lysine <=> [Dihydrolipoyllysine-residue succinyltransferase] S-succinyldihydrolipoyllysine + Thiamin diphosphate (R03316, EC 1.2.4.2). Catalysed by 2-oxoglutarate dehydrogenase E1 component: SSP1325.
* Links Thiamin diphosphate + 3-Methyl-2-oxobutanoic acid and 2-Methyl-1-hydroxypropyl-ThPP. 3-Methyl-2-oxobutanoic acid + Thiamin diphosphate <=> 2-Methyl-1-hydroxypropyl-ThPP + CO2 (R07599, EC 1.2.4.4). Catalysed by 2-oxoisovalerate dehydrogenase E1 component subunit alpha: SSP1238; 2-oxoisovalerate dehydrogenase E1 component subunit beta: SSP1239.
* Links 2-Methyl-1-hydroxypropyl-ThPP + Enzyme N6-(lipoyl)lysine and Thiamin diphosphate + [Dihydrolipoyllysine-residue (2-methylpropanoyl)transferase] S-(2-methylpropanoyl)dihydrolipoyllysine. 2-Methyl-1-hydroxypropyl-ThPP + Enzyme N6-(lipoyl)lysine <=> [Dihydrolipoyllysine-residue (2-methylpropanoyl)transferase] S-(2-methylpropanoyl)dihydrolipoyllysine + Thiamin diphosphate (R07600, EC 1.2.4.4). Catalysed by 2-oxoisovalerate dehydrogenase E1 component subunit alpha: SSP1238; 2-oxoisovalerate dehydrogenase E1 component subunit beta: SSP1239.
* Links Thiamin diphosphate + 4-Methyl-2-oxopentanoate and 3-Methyl-1-hydroxybutyl-ThPP. 4-Methyl-2-oxopentanoate + Thiamin diphosphate <=> 3-Methyl-1-hydroxybutyl-ThPP + CO2 (R07601, EC 1.2.4.4). Catalysed by 2-oxoisovalerate dehydrogenase E1 component subunit alpha: SSP1238; 2-oxoisovalerate dehydrogenase E1 component subunit beta: SSP1239.
* Links 3-Methyl-1-hydroxybutyl-ThPP + Enzyme N6-(lipoyl)lysine and Thiamin diphosphate + [Dihydrolipoyllysine-residue (2-methylpropanoyl)transferase] S-(3-methylbutanoyl)dihydrolipoyllysine. 3-Methyl-1-hydroxybutyl-ThPP + Enzyme N6-(lipoyl)lysine <=> [Dihydrolipoyllysine-residue (2-methylpropanoyl)transferase] S-(3-methylbutanoyl)dihydrolipoyllysine + Thiamin diphosphate (R07602, EC 1.2.4.4). Catalysed by 2-oxoisovalerate dehydrogenase E1 component subunit alpha: SSP1238; 2-oxoisovalerate dehydrogenase E1 component subunit beta: SSP1239.
* Links Thiamin diphosphate + (S)-3-Methyl-2-oxopentanoic acid and 2-Methyl-1-hydroxybutyl-ThPP. (S)-3-Methyl-2-oxopentanoic acid + Thiamin diphosphate <=> 2-Methyl-1-hydroxybutyl-ThPP + CO2 (R07603, EC 1.2.4.4). Catalysed by 2-oxoisovalerate dehydrogenase E1 component subunit alpha: SSP1238; 2-oxoisovalerate dehydrogenase E1 component subunit beta: SSP1239.
* Links 2-Methyl-1-hydroxybutyl-ThPP + Enzyme N6-(lipoyl)lysine and Thiamin diphosphate + [Dihydrolipoyllysine-residue (2-methylpropanoyl)transferase] S-(2-methylbutanoyl)dihydrolipoyllysine. 2-Methyl-1-hydroxybutyl-ThPP + Enzyme N6-(lipoyl)lysine <=> [Dihydrolipoyllysine-residue (2-methylpropanoyl)transferase] S-(2-methylbutanoyl)dihydrolipoyllysine + Thiamin diphosphate (R07604, EC 1.2.4.4). Catalysed by 2-oxoisovalerate dehydrogenase E1 component subunit alpha: SSP1238; 2-oxoisovalerate dehydrogenase E1 component subunit beta: SSP1239.
* [Dihydrolipoyllysine-residue succinyltransferase] S-glutaryldihydrolipoyllysine => Enzyme N6-(dihydrolipoyl)lysine + Glutaryl-CoA. Glutaryl-CoA + Enzyme N6-(dihydrolipoyl)lysine <=> CoA + [Dihydrolipoyllysine-residue succinyltransferase] S-glutaryldihydrolipoyllysine (R02571, EC 2.3.1.61). Catalysed by 2-oxoglutarate dehydrogenase E2 component (dihydrolipoamide succinyltransferase): SSP1326.
* [Dihydrolipoyllysine-residue succinyltransferase] S-succinyldihydrolipoyllysine => Succinyl-CoA + Enzyme N6-(dihydrolipoyl)lysine. Succinyl-CoA + Enzyme N6-(dihydrolipoyl)lysine <=> CoA + [Dihydrolipoyllysine-residue succinyltransferase] S-succinyldihydrolipoyllysine (R02570, EC 2.3.1.61). Catalysed by 2-oxoglutarate dehydrogenase E2 component (dihydrolipoamide succinyltransferase): SSP1326.
* (R)-Lipoate => Lipoyl-AMP. ATP + (R)-Lipoate <=> Diphosphate + Lipoyl-AMP (R07770, EC 6.3.1.20). Catalysed by lipoate---protein ligase: SSP1757.
* Octanoic acid => [Lipoyl-carrier protein E2]-N6-octanoyl-L-lysine. ATP + Octanoic acid + Lipoyl-carrier protein E2 <=> [Lipoyl-carrier protein E2]-N6-octanoyl-L-lysine + AMP + Diphosphate (R12429, EC 6.3.1.20). Catalysed by lipoate---protein ligase: SSP1757.
* (R)-Lipoate => Lipoylprotein. ATP + (R)-Lipoate + Glycine cleavage system H <=> Lipoylprotein + AMP + Diphosphate (R12433, EC 6.3.1.20). Catalysed by lipoate---protein ligase: SSP1757.
* Dihydrolipoate => Dihydrolipoyl-AMP. ATP + Dihydrolipoate <=> Dihydrolipoyl-AMP + Diphosphate (R12434). Catalysed by lipoate---protein ligase: SSP1757.
* (R)-Lipoate => Enzyme N6-(lipoyl)lysine. ATP + (R)-Lipoate + Lipoyl-carrier protein E2 <=> Enzyme N6-(lipoyl)lysine + AMP + Diphosphate (R12449, EC 6.3.1.20). Catalysed by lipoate---protein ligase: SSP1757.

Name of this pathway: Lipoic acid metabolism - Staphylococcus saprophyticus
KEGG pathway ssp00785
Class: Metabolism > Metabolism of cofactors and vitamins

Modules complete in this genome:
* Glycine cleavage system (M00621)
* Pyruvate oxidation, pyruvate => acetyl-CoA (M00307)
* Lipoic acid biosynthesis, animals and bacteria, octanoyl-ACP => dihydrolipoyl-H => dihydrolipoyl-E2 (M00883)
